A KEGG organism pathway
Organism: Desulfitobacterium hafniense DCB-2 (Prokaryotes > Bacteria > Clostridia > Desulfitobacterium)
Genes are placed on KEGG's reference pathway by orthology. The organism may not use every step.

## Reaction sequence 1
1. Phosphatidate => CDP-diacylglycerol. CTP + Phosphatidate <=> Diphosphate + CDP-diacylglycerol (R01799, EC 2.7.7.41). Catalysed by phosphatidate cytidylyltransferase: Dhaf_3704.
2. CDP-diacylglycerol => Phosphatidylserine. CDP-diacylglycerol + L-Serine <=> CMP + Phosphatidylserine (R01800, EC 2.7.8.8). Catalysed by CDP-diacylglycerol---serine O-phosphatidyltransferase: Dhaf_3028.
3. Phosphatidylserine => Phosphatidylethanolamine. Phosphatidylserine <=> Phosphatidylethanolamine + CO2 (R02055, EC 4.1.1.65). Catalysed by phosphatidylserine decarboxylase: Dhaf_3539.

## Further reactions
- 1,2-Diacyl-sn-glycerol => Phosphatidate. ATP + 1,2-Diacyl-sn-glycerol <=> ADP + Phosphatidate (R02240, EC 2.7.1.107). Catalysed by diacylglycerol kinase (ATP): Dhaf_4277.
- sn-Glycerol 3-phosphate <=> Glycerone phosphate. sn-Glycerol 3-phosphate + NAD+ <=> Glycerone phosphate + NADH + H+ (R00842, EC 1.1.1.94). Catalysed by glycerol-3-phosphate dehydrogenase (NAD(P)+): Dhaf_3379.
- 1-Acyl-sn-glycerol 3-phosphate => Phosphatidate. Phosphatidate + CoA <=> 1-Acyl-sn-glycerol 3-phosphate + Acyl-CoA (R02241, EC 2.3.1.51). Catalysed by 1-acyl-sn-glycerol-3-phosphate acyltransferase: Dhaf_3386.
- sn-Glycerol 3-phosphate <=> Glycerone phosphate. sn-Glycerol 3-phosphate + NADP+ <=> Glycerone phosphate + NADPH + H+ (R00844, EC 1.1.1.94). Catalysed by glycerol-3-phosphate dehydrogenase (NAD(P)+): Dhaf_3379.
- sn-Glycerol 3-phosphate => 1-Acyl-sn-glycerol 3-phosphate. Acyl phosphate + sn-Glycerol 3-phosphate <=> 1-Acyl-sn-glycerol 3-phosphate + Orthophosphate (R12241, EC 2.3.1.275). Catalysed by acyl phosphate:glycerol-3-phosphate acyltransferase: Dhaf_2387, Dhaf_3380.
- Ethanolamine <=> Acetaldehyde. Ethanolamine <=> Acetaldehyde + Ammonia (R00749, EC 4.3.1.7). Catalysed by ethanolamine ammonia-lyase large subunit: Dhaf_4861; ethanolamine ammonia-lyase small subunit: Dhaf_4860; ethanolamine utilization protein EutA: Dhaf_4859.
- CDP-diacylglycerol => Phosphatidylglycerophosphate. CDP-diacylglycerol + sn-Glycerol 3-phosphate <=> CMP + Phosphatidylglycerophosphate (R01801, EC 2.7.8.5). Catalysed by CDP-diacylglycerol---glycerol-3-phosphate 3-phosphatidyltransferase: Dhaf_3123, Dhaf_3778.
- Phosphatidylglycerophosphate => Phosphatidylglycerol. Phosphatidylglycerophosphate + H2O <=> Phosphatidylglycerol + Orthophosphate (R02029, EC 3.1.3.27). Catalysed by phosphatidylglycerophosphatase: Dhaf_3538.
- Phosphatidylglycerol => Cardiolipin. 2 Phosphatidylglycerol <=> Cardiolipin + Glycerol (R07390, EC 2.7.8.-). Catalysed by cardiolipin synthase A/B: Dhaf_1291, Dhaf_2839, Dhaf_2987.

Name of this pathway: Glycerophospholipid metabolism - Desulfitobacterium hafniense DCB-2
KEGG pathway dhd00564
Class: Metabolism > Lipid metabolism

## Modules complete in this genome
- Phosphatidylethanolamine (PE) biosynthesis, PA => PS => PE (M00093)
